Organism: Borrelia duttonii Ly. Proteins placed by automatic annotation (unreviewed entries).

Sub-pathway: S-adenosyl-L-methionine from L-methionine
Step 1 of 1: methionine adenosyltransferase (EC 2.5.1.6). Genes: metK (BDU_371, B5RLT7)
  L-methionine + ATP + H2O = S-adenosyl-L-methionine + phosphate + diphosphate [RHEA:21080]

Pathway: S-adenosyl-L-methionine biosynthesis (amino-acid biosynthesis) in Borrelia duttonii Ly.
